Photosynthesis > photophosphorylation > chlororespiration > NADH dehydrogenase-like (NDH) complex > membrane subcomplex M
Helianthus annuus, MapMan bin assignment (PLAZA 5.0)

Identifier: 1.1.8.1.1
Parent bin: Photosynthesis > photophosphorylation > chlororespiration > NADH dehydrogenase-like (NDH) complex
Child terms with annotated genes: Photosynthesis > photophosphorylation > chlororespiration > NADH dehydrogenase-like (NDH) complex > membrane subcomplex M > component NdhA (9); Photosynthesis > photophosphorylation > chlororespiration > NADH dehydrogenase-like (NDH) complex > membrane subcomplex M > component NdhB (21); Photosynthesis > photophosphorylation > chlororespiration > NADH dehydrogenase-like (NDH) complex > membrane subcomplex M > component NdhC (11); Photosynthesis > photophosphorylation > chlororespiration > NADH dehydrogenase-like (NDH) complex > membrane subcomplex M > component NdhD (5); Photosynthesis > photophosphorylation > chlororespiration > NADH dehydrogenase-like (NDH) complex > membrane subcomplex M > component NdhE (14); Photosynthesis > photophosphorylation > chlororespiration > NADH dehydrogenase-like (NDH) complex > membrane subcomplex M > component NdhF (6); Photosynthesis > photophosphorylation > chlororespiration > NADH dehydrogenase-like (NDH) complex > membrane subcomplex M > component NdhG (16)

Photosynthesis > photophosphorylation > chlororespiration > NADH dehydrogenase-like (NDH) complex > membrane subcomplex M > component NdhA (9):
- HanXRQChr00c0289g0573151
- HanXRQChr00c0336g0573691
- HanXRQChr02g0059741
- HanXRQChr09g0258481
- HanXRQChr15g0465421
- HanXRQChr15g0465471
- HanXRQChr17g0569711
- HanXRQChr17g0569761
- HanXRQCPg0580331

Photosynthesis > photophosphorylation > chlororespiration > NADH dehydrogenase-like (NDH) complex > membrane subcomplex M > component NdhB (21):
- HanXRQChr00c0386g0574421
- HanXRQChr00c0349g0574001
- HanXRQChr00c0554g0575661
- HanXRQChr17g0567651
- HanXRQCPg0580271
- HanXRQChr11g0333791
- HanXRQChr01g0020151
- HanXRQChr00c0434g0574661
- HanXRQChr10g0284481
- HanXRQChr11g0321181
- HanXRQChr13g0418941
- HanXRQChr11g0327111
- HanXRQChr00c0634g0576581
- HanXRQChr07g0194901
- HanXRQCPg0580451
- HanXRQChr12g0369921
- HanXRQChr02g0059631
- HanXRQChr17g0569661
- HanXRQChr00c0264g0572891
- HanXRQChr05g0152491
- HanXRQChr05g0152351

Photosynthesis > photophosphorylation > chlororespiration > NADH dehydrogenase-like (NDH) complex > membrane subcomplex M > component NdhC (11):
- HanXRQChr00c0345g0573911
- HanXRQChr00c0702g0576861
- HanXRQChr00c0759g0577221
- HanXRQChr02g0044941
- HanXRQChr07g0201001
- HanXRQChr08g0210311
- HanXRQChr10g0283501
- HanXRQChr10g0289221
- HanXRQChr11g0326771
- HanXRQChr11g0348981
- HanXRQCPg0579981

Photosynthesis > photophosphorylation > chlororespiration > NADH dehydrogenase-like (NDH) complex > membrane subcomplex M > component NdhD (5):
HanXRQChr00c0690g0576761, HanXRQCPg0580351, HanXRQChr09g0258521, HanXRQChr05g0152431, HanXRQChr02g0059711

Photosynthesis > photophosphorylation > chlororespiration > NADH dehydrogenase-like (NDH) complex > membrane subcomplex M > component NdhE (14):
- HanXRQChr00c0336g0573661
- HanXRQChr02g0038671
- HanXRQChr02g0040741
- HanXRQChr02g0059711
- HanXRQChr05g0152441
- HanXRQChr09g0258511
- HanXRQChr11g0323751
- HanXRQChr13g0393091
- HanXRQChr15g0465441
- HanXRQChr15g0465451
- HanXRQChr17g0557751
- HanXRQChr17g0569731
- HanXRQChr17g0569741
- HanXRQCPg0580351

Photosynthesis > photophosphorylation > chlororespiration > NADH dehydrogenase-like (NDH) complex > membrane subcomplex M > component NdhF (6):
HanXRQChr02g0059681 HanXRQChr05g0152401 HanXRQChr06g0182971 HanXRQChr09g0258551 HanXRQChr11g0323711 HanXRQCPg0580391

Photosynthesis > photophosphorylation > chlororespiration > NADH dehydrogenase-like (NDH) complex > membrane subcomplex M > component NdhG (16):
HanXRQChr00c0703g0576941, HanXRQChr01g0000251, HanXRQChr09g0258501, HanXRQChr00c0289g0573141, HanXRQChr17g0569751, HanXRQChr05g0152451, HanXRQChr15g0465431, HanXRQChr08g0211951, HanXRQChr11g0323761, HanXRQChr15g0465461, HanXRQChr02g0038001, HanXRQChr17g0569721, HanXRQChr02g0037971, HanXRQChr02g0059721, HanXRQCPg0580341, HanXRQChr00c0336g0573671
